# Starch and sucrose metabolism - Janibacter zhangyanbonis G349
KEGG pathway jzh00500
Organism: Janibacter zhangyanbonis G349
Projected from a reference pathway through KEGG orthologs, so not all of it need apply to this organism.
Only part of this genome's gene assignments is listed here.
Class: Metabolism > Carbohydrate metabolism

[Reactions]
  Starch => D-Glucose 1-phosphate. Starch + Orthophosphate <=> Amylose + D-Glucose 1-phosphate (R02111, EC 2.4.1.1). Catalysed by 4-alpha-glucanotransferase: malQ (ACQBJO_03725).
  D-Glucose 1-phosphate <=> D-Glucose 6-phosphate (R08639, EC 5.4.2.2). Catalysed by phosphoglucomutase: pgm (ACQBJO_15150).
  Maltose => D-Glucose + Amylose. Amylose + n D-Glucose <=> n Maltose (R05196, EC 2.4.1.25). Catalysed by 4-alpha-glucanotransferase: malQ.
